Organism: Rugamonas fusca. Proteins placed by automatic annotation (unreviewed entries).

Sub-pathway: 5-oxo-4,5-dihydro-2-furylacetate from catechol
Step 1 of 3: catechol 1,2-dioxygenase (EC 1.13.11.1). Genes: catA (H3H36_02575, A0A7W2EE33), catA (H3H36_16825, A0A7W2I860)
  catechol + O2 = cis,cis-muconate + 2 H(+) [RHEA:23852]
Step 3 of 3: muconolactone Delta-isomerase (EC 5.3.3.4). Genes: catC (H3H36_02580, A0A7W2EE45), catC (H3H36_16820, A0A7W2I7W5)
  (S)-muconolactone = (4,5-dihydro-5-oxofuran-2-yl)-acetate [RHEA:12348]

Pathway: beta-ketoadipate pathway (aromatic compound metabolism) in Rugamonas fusca.
